Heme O biosynthesis in Thetidibacter halocola

Class: Porphyrin-containing compound metabolism. Proteins placed by automatic annotation (unreviewed entries).

Sub-pathway: heme O from protoheme
Step 1 of 1: heme o synthase (EC 2.5.1.141). Genes: ctaB (KB874_21515, A0A8J8BBW9)
  heme b + (2E,6E)-farnesyl diphosphate + H2O = Fe(II)-heme o + diphosphate [RHEA:28070]
